# Sulfur relay system - Thauera sinica
KEGG pathway thk04122
Organism: Thauera sinica (Prokaryotes > Bacteria > Betaproteobacteria > Thauera)
Genes are placed on KEGG's reference pathway by orthology. The organism may not use every step.
Class: Genetic Information Processing > Folding, sorting and degradation

## Interactions and regulation (reference wiring, genes placed by orthology)
  Key: -> activation, -| inhibition, => induced expression, =| repressed expression, --- binding, -+- dissociation, ..> indirect effect, -/- lost interaction, ... state change.
  CCZ27_08405 [iscS]/CCZ27_08410 [iscS] -> CCZ27_05805 [TST]/CCZ27_13125 [TST]
  CCZ27_08405 [iscS]/CCZ27_08410 [iscS] -> CCZ27_03725 [tusA]
  moaD/CCZ27_04465 [moaD] --- CCZ27_13685 [moeB]
  moaD/CCZ27_04465 [moaD] -> CCZ27_06500 [MOCS2B]
  CCZ27_08405 [iscS]/CCZ27_08410 [iscS] -> CCZ27_13685 [moeB]

## Genes
  CCZ27_08405: cysteine desulfurase [K04487; EC 2.8.1.7]
  CCZ27_08410: IscS subfamily cysteine desulfurase [K04487; EC 2.8.1.7]
  CCZ27_05805: sulfurtransferase [K01011; EC 2.8.1.1, 2.8.1.2]
  CCZ27_13125: sulfurtransferase [K01011; EC 2.8.1.1, 2.8.1.2]
  CCZ27_03725: response regulator SirA [K04085; EC 2.8.1.-]
  CCZ27_13550: tRNA 2-thiouridine(34) synthase MnmA [K00566; EC 2.8.1.13]
  CCZ27_06500: molybdopterin synthase catalytic subunit MoaE [K03635; EC 2.8.1.12]
  moaA (CCZ27_07125): GTP 3',8-cyclase MoaA [K03639; EC 4.1.99.22]
  CCZ27_04465: molybdopterin synthase sulfur carrier subunit [K03636]
  moaD (CCZ27_06495): molybdopterin converting factor subunit 1 [K03636]
  CCZ27_13685: molybdopterin biosynthesis protein MoeB [K21029; EC 2.7.7.80]
  moaC (CCZ27_03715): cyclic pyranopterin monophosphate synthase MoaC [K03637; EC 4.6.1.17]
  CCZ27_13650: molybdopterin adenylyltransferase [K03831; EC 2.7.7.75]
  thiS (CCZ27_19810): thiamine biosynthesis protein ThiS [K03154]
